Glutathione metabolism in Endobacter medicaginis

Class: Sulfur metabolism. Proteins placed by automatic annotation (unreviewed entries).

Member: glutathione gamma-glutamate hydrolase (EC 3.4.19.13); gamma-glutamyltransferase (EC 2.3.2.2). Genes: FHR90_001036 (A0A839USI5)
  an S-substituted glutathione + H2O = an S-substituted L-cysteinylglycine + L-glutamate [RHEA:59468]
  an N-terminal (5-L-glutamyl)-[peptide] + an alpha-amino acid = 5-L-glutamyl amino acid + an N-terminal L-alpha-aminoacyl-[peptide] [RHEA:23904]
  glutathione + H2O = L-cysteinylglycine + L-glutamate [RHEA:28807]
